Achn096691 targets
Actinidia chinensis, PlantRegMap

Method: promoter scan with the factor's binding motif, no further support

Genes with the motif in their promoter (320):
Achn000011, Achn000591, Achn000871, Achn002771, Achn003901, Achn005981, Achn006131, Achn006761, Achn006881, Achn008751, Achn008891, Achn012921, Achn015111, Achn016611, Achn017611, Achn017721, Achn021391, Achn022421, Achn025111, Achn025351, Achn025581, Achn025811, Achn026151, Achn028161, Achn028721,
Achn031531, Achn032991, Achn033101, Achn033151, Achn033871, Achn036601, Achn037351, Achn038611, Achn038741, Achn039081, Achn040371, Achn040541, Achn040971, Achn042361, Achn043801, Achn044961, Achn047841, Achn049721, Achn050051, Achn050881, Achn051651, Achn059871, Achn059911, Achn059931, Achn060101,
Achn060781, Achn062791, Achn062811, Achn064371, Achn066351, Achn066911, Achn067691, Achn068121, Achn072771, Achn073401, Achn073411, Achn073601, Achn075691, Achn077211, Achn077521, Achn078441, Achn080631, Achn080701, Achn081091, Achn081541, Achn085271, Achn086501, Achn088051, Achn088481, Achn088621,
Achn088961, Achn089081, Achn090821, Achn093361, Achn093501, Achn093861, Achn094071, Achn096651, Achn098491, Achn099531, Achn100541, Achn101871, Achn103121, Achn104151, Achn104401, Achn104941, Achn106571, Achn107201, Achn107311, Achn108001, Achn108891, Achn108941, Achn109541, Achn110351, Achn111541,
Achn111791, Achn112511, Achn115351, Achn115761, Achn117111, Achn119581, Achn119591, Achn120761, Achn121281, Achn121511, Achn124411, Achn127011, Achn128571, Achn130251, Achn132001, Achn133511, Achn134511, Achn136061, Achn137031, Achn137411, Achn137591, Achn140991, Achn143621, Achn144261, Achn148021,
Achn149621, Achn151251, Achn151281, Achn152841, Achn153111, Achn155561, Achn157441, Achn158201, Achn163511, Achn165371, Achn166351, Achn166811, Achn169911, Achn170751, Achn172401, Achn172671, Achn172931, Achn172941, Achn179051, Achn180841, Achn182101, Achn182991, Achn183801, Achn184091, Achn184731,
Achn185281, Achn185781, Achn186241, Achn188231, Achn188541, Achn191781, Achn192331, Achn194311, Achn197241, Achn197371, Achn197701, Achn198491, Achn199771, Achn201161, Achn201631, Achn201711, Achn201881, Achn203871, Achn206571, Achn207311, Achn209601, Achn210811, Achn211921, Achn213381, Achn225031,
Achn230511, Achn231161, Achn234331, Achn234631, Achn236381, Achn236641, Achn236881, Achn238071, Achn238271, Achn238331, Achn238481, Achn238531, Achn240311, Achn249741, Achn253071, Achn253291, Achn253361, Achn253771, Achn254681, Achn256751, Achn257641, Achn259881, Achn262021, Achn263651, Achn264431,
Achn264591, Achn266221, Achn267521, Achn269651, Achn269911, Achn270341, Achn271701, Achn273291, Achn273881, Achn274531, Achn274561, Achn275161, Achn277091, Achn277291, Achn278371, Achn279301, Achn279401, Achn280501, Achn280881, Achn280901, Achn280971, Achn281391, Achn287871, Achn287941, Achn289051,
Achn290341, Achn290361, Achn290631, Achn290641, Achn293421, Achn294201, Achn295611, Achn296151, Achn296441, Achn297251, Achn297731, Achn299251, Achn299971, Achn301851, Achn302091, Achn302421, Achn302541, Achn303451, Achn304781, Achn308691, Achn309111, Achn309771, Achn309781, Achn311001, Achn311411,
Achn313471, Achn313631, Achn314831, Achn316581, Achn316741, Achn317471, Achn317631, Achn318251, Achn320351, Achn321291, Achn321571, Achn323071, Achn323251, Achn323791, Achn327401, Achn328581, Achn329331, Achn330261, Achn330871, Achn331801, Achn332411, Achn332471, Achn334371, Achn334391, Achn334601,
Achn335321, Achn336781, Achn337941, Achn339191, Achn340271, Achn342931, Achn343441, Achn343801, Achn344261, Achn346411, Achn346961, Achn348421, Achn348891, Achn348931, Achn352131, Achn354011, Achn354041, Achn354371, Achn355171, Achn356671, Achn357281, Achn357721, Achn360991, Achn364311, Achn364471,
Achn365901, Achn366821, Achn367771, Achn370791, Achn371551, Achn371751, Achn371981, Achn372771, Achn373591, Achn374301, Achn374411, Achn374441, Achn375571, Achn382261, Achn383481, Achn384811, Achn385701, Achn386491, Achn387341, Achn389351
